Organism: Legionella fallonii LLAP-10. Proteins placed by automatic annotation (unreviewed entries).

Other members. Genes: acpP (LFA_1325, A0A098G447), acpP (LFA_2779, A0A098G6N6)

Pathway: KDO(2)-lipid A biosynthesis (glycolipid biosynthesis) in Legionella fallonii LLAP-10.
